Organism: Drosophila melanogaster

Inferred computationally, by protein orthology, from the curated human pathway; names of forms and residue numbers follow that pathway's proteins.

Steps:

Reaction 1: NICD4 traffics to the nucleus
Reaction: crb(1467-2003) [cytosol] → crb(1467-2003) [nucleoplasm]
Inhibited by: p-4S-NICD4:YWHAZ dimer [cytosol]
Where:
  p-4S-NICD4:YWHAZ dimer = complex of phospho-crb, YWHAQ dimer
  phospho-crb: with O-phospho-L-serine at 1495, O-phospho-L-serine at 1847, O-phospho-L-serine at 1865, O-phospho-L-serine at 1917
  YWHAQ dimer = complex of 2 14-3-3zeta(1-245)
Evidence (PubMed): 25740432

Members (2): 14-3-3zeta, crb

Name of the pathway: NOTCH4 Activation and Transmission of Signal to the Nucleus
Reactome R-DME-9013700; GO: Notch signaling pathway (GO:0007219)

Part of: Signaling by NOTCH4

Evidence (PubMed): 10964583, 20804727, 15123653, 12386158, 10837024, 24667410, 20161710, 17948123, 11518718, 12814948